Protoporphyrin-IX biosynthesis in Grosmannia clavigera kw1407

Class: Porphyrin-containing compound metabolism. Proteins placed by automatic annotation (unreviewed entries).

Sub-pathway: 5-aminolevulinate from glycine
Step 1 of 1: 5-aminolevulinate synthase (EC 2.3.1.37). Genes: CMQ_7658 (F0XPT9)
  succinyl-CoA + glycine + H(+) = 5-aminolevulinate + CO2 + CoA [RHEA:12921]

Sub-pathway: coproporphyrinogen-III from 5-aminolevulinate
Step 1 of 4: porphobilinogen synthase (EC 4.2.1.24). Genes: CMQ_3136 (F0XI09)
  2 5-aminolevulinate = porphobilinogen + 2 H2O + H(+) [RHEA:24064]
Step 2 of 4: hydroxymethylbilane synthase (EC 2.5.1.61). Genes: CMQ_7225 (F0XNY8)
  4 porphobilinogen + H2O = hydroxymethylbilane + 4 NH4(+) [RHEA:13185]
Step 4 of 4: uroporphyrinogen decarboxylase (EC 4.1.1.37). Genes: CMQ_8041 (F0XKR0)
  uroporphyrinogen III + 4 H(+) = coproporphyrinogen III + 4 CO2 [RHEA:19865]
  uroporphyrinogen I + 4 H(+) = coproporphyrinogen I + 4 CO2 [RHEA:31239]

Not placed at a step:
Other members. Genes: CMQ_6986 (F0X6J3), CMQ_1857 (F0XNG5)
